Citrate cycle (TCA cycle) in unclassified Blautia (metagenomic species pangenome msp_1851)
Subsystem of Gut microbiome atlas model msp_1851, a genome-scale metabolic model of unclassified Blautia (metagenomic species pangenome msp_1851). It holds 8 reactions.
The model file names no subsystems; reactions are grouped by the subsystem or pathway that their identifiers have in BiGG, VMH, KEGG or MetaCyc, so a group may be only a fragment of its pathway.

1. Oxalosuccinate:NADP+ oxidoreductase (decarboxylating) (rxn00199), EC 1.1.1.42
   H+ + Oxalosuccinate => CO2 + 2-Oxoglutarate  (cytosol)

2. Pyruvate:carbon-dioxide ligase (ADP-forming) (rxn00250), EC 6.4.1.1
   ATP + Pyruvate + H2CO3 <=> ADP + Phosphate + Oxaloacetate + H+  (cytosol)

3. Citrate oxaloacetate-lyase ((pro-3S)-CH2COO- -> acetyl-CoA) (rxn00256), EC 2.3.3.1, 2.3.3.3, 4.1.3.7
   H2O + Acetyl-CoA + Oxaloacetate => CoA + H+ + Citrate  (cytosol)

4. citrate hydro-lyase (rxn00974), EC 4.2.1.3, 4.2.1.4
   Citrate <=> H2O + cis-Aconitate  (cytosol)

5. isocitrate hydro-lyase (rxn01388), EC 4.2.1.3
   Isocitrate <=> H2O + cis-Aconitate  (cytosol)

6. (S)-Malate hydro-lyase (rxn00799), EC 4.2.1.2
   L-Malate <=> H2O + Fumarate  (cytosol)

7. Succinate:ubiquinone oxidoreductase (rxn06109), EC 1.3.5.1
   Succinate + Q <=> Fumarate + QH2  (cytosol)

8. Isocitrate:NADP+ oxidoreductase (decarboxylating) (rxn01387), EC 1.1.1.42
   NADPH + H+ + Oxalosuccinate => NADP + Isocitrate  (cytosol)